Organism: Homo sapiens
Evidence: text mining, prediction, high-throughput screens or automatic expansion of pathway diagrams; not curated as such by hand

Text-mined or predicted regulation:
Transcription factors without a cited paper, each regulates transcription of [this gene product]: CTCF, E2F4, EGR1, ETS1, FOS, HNF4A, TFAP2C, ZNF263 [PAZAR, DoRothEA confidence D]; EP300 [ENCODE-distal]; IRF3 [ReMap, DoRothEA confidence D]; SP1, USF1 [ENCODE-proximal]

Target: PDK2
Identifier: Q15119
Protein name: [Pyruvate dehydrogenase (acetyl-transferring)] kinase isozyme 2, mitochondrial